Organism: Glycine max
Source: MapMan bin assignment (MapMan store resource 533)

Biosynthesis (35):
- glyma.08g364900
- glyma.14g097200
- IPT (isopentenyl transferase)
- LOC100306704 (uncharacterized LOC100306704)
- LOC100777757 (adenylate isopentenyltransferase 3, chloroplastic)
- LOC100778430 (adenylate isopentenyltransferase 5, chloroplastic)
- LOC100780273 (cytokinin riboside 5'-monophosphate phosphoribohydrolase LOG1)
- LOC100782474 (adenylate isopentenyltransferase 5, chloroplastic)
- LOC100782787 (probable cytokinin riboside 5'-monophosphate phosphoribohydrolase LOGL10)
- LOC100783827 (cytokinin riboside 5'-monophosphate phosphoribohydrolase LOG1)
- LOC100785143 (cytokinin riboside 5'-monophosphate phosphoribohydrolase LOG1-like)
- LOC100785484 (cytokinin riboside 5'-monophosphate phosphoribohydrolase LOG8)
- LOC100787375 (cytokinin riboside 5'-monophosphate phosphoribohydrolase LOG3-like)
- LOC100788087 (cytokinin riboside 5'-monophosphate phosphoribohydrolase LOG7)
- LOC100791145 (cytokinin riboside 5'-monophosphate phosphoribohydrolase LOG3-like)
- LOC100792663 (cytokinin riboside 5'-monophosphate phosphoribohydrolase LOG7)
- LOC100799145 (adenylate isopentenyltransferase 3, chloroplastic)
- LOC100799520 (adenylate isopentenyltransferase 3, chloroplastic)
- LOC100802378 (cytokinin riboside 5'-monophosphate phosphoribohydrolase LOG1)
- LOC100803964 (adenylate isopentenyltransferase 3, chloroplastic)
- LOC100808392 (cytokinin hydroxylase)
- LOC100810030 (cytokinin riboside 5'-monophosphate phosphoribohydrolase LOG3)
- LOC100810349 (cytokinin riboside 5'-monophosphate phosphoribohydrolase LOG7)
- LOC100811032 (cytokinin riboside 5'-monophosphate phosphoribohydrolase LOG1)
- LOC100811156 (cytokinin riboside 5'-monophosphate phosphoribohydrolase LOG1)
- LOC100812443 (cytokinin hydroxylase)
- LOC100812567 (cytokinin hydroxylase)
- LOC100813761 (adenylate isopentenyltransferase)
- LOC100814612 (cytokinin riboside 5'-monophosphate phosphoribohydrolase LOG1-like)
- LOC100815440 (cytokinin riboside 5'-monophosphate phosphoribohydrolase LOG1)
- LOC100815735 (cytokinin riboside 5'-monophosphate phosphoribohydrolase LOG1)
- LOC100816928 (cytokinin riboside 5'-monophosphate phosphoribohydrolase LOG7)
- LOC100817288 (adenylate isopentenyltransferase 5, chloroplastic)
- LOC100819644 (cytokinin riboside 5'-monophosphate phosphoribohydrolase LOG1)
- LOC100819765 (cytokinin riboside 5'-monophosphate phosphoribohydrolase LOG8)

Perception and signal transduction (76):
- glyma.03g148600
- glyma.05g115400
- glyma.07g015600
- glyma.07g253100
- glyma.10g101000
- glyma.15g236200
- glyma.18g010800
- LOC100305640 (histidine-containing phosphotransmitter 1-like protein)
- LOC100305926 (uncharacterized LOC100305926)
- LOC100306152 (response regulator ARR6-like)
- LOC100306589 (uncharacterized LOC100306589)
- LOC100306665 (uncharacterized LOC100306665)
- LOC100499827 (uncharacterized LOC100499827)
- LOC100500044 (uncharacterized LOC100500044)
- LOC100527518 (uncharacterized LOC100527518)
- LOC100527828 (uncharacterized LOC100527828)
- LOC100776020 (histidine-containing phosphotransfer protein 1)
- LOC100776075 (two-component response regulator ARR12)
- LOC100776599 (histidine kinase 4)
- LOC100776798 (histidine kinase 3)
- LOC100777171 (two-component response regulator ARR12)
- LOC100777831 (pseudo histidine-containing phosphotransfer protein 6)
- LOC100778324 (two-component response regulator ARR11)
- LOC100778707 (two-component response regulator ARR17-like)
- LOC100779833 (two-component response regulator ARR5)
- LOC100780856 (histidine-containing phosphotransfer protein 4)
- LOC100781087 (two-component response regulator ARR2)
- LOC100781102 (two-component response regulator ARR2)
- LOC100781655 (histidine kinase 2)
- LOC100786187 (two-component response regulator ORR9)
- LOC100787436 (two-component response regulator ORR9)
- LOC100787544 (histidine-containing phosphotransfer protein 1)
- LOC100787696 (two-component response regulator ARR5)
- LOC100788079 (two-component response regulator ARR9-like)
- LOC100789608 (pseudo histidine-containing phosphotransfer protein 6)
- LOC100789894 (histidine kinase 4)
- LOC100790376 (histidine kinase CKI1)
- LOC100790440 (two-component response regulator ORR9)
- LOC100793391 (two-component response regulator ORR21)
- LOC100793913 (two-component response regulator ARR12)
- LOC100794149 (histidine-containing phosphotransfer protein 4)
- LOC100795697 (two-component response regulator ARR12)
- LOC100796843 (two-component response regulator ARR5)
- LOC100797421 (two-component response regulator ARR11)
- LOC100798055 (histidine-containing phosphotransfer protein 4)
- LOC100800310 (histidine-containing phosphotransfer protein 4)
- LOC100801334 (two-component response regulator ORR9)
- LOC100801546 (histidine kinase 3)
- LOC100803040 (two-component response regulator ARR10)
- LOC100803400 (histidine-containing phosphotransfer protein 1)
- LOC100803879 (two-component response regulator ARR12)
- LOC100804165 (two-component response regulator ARR9)
- LOC100804937 (two-component response regulator ORR21)
- LOC100805107 (histidine kinase 2)
- LOC100806394 (two-component response regulator ARR11)
- LOC100807822 (two-component response regulator ARR12)
- LOC100809002 (two-component response regulator ARR12)
- LOC100809583 (two-component response regulator ARR2)
- LOC100813204 (histidine kinase 4)
- LOC100814494 (two-component response regulator ARR9-like)
- LOC100814930 (two-component response regulator ARR2)
- LOC100814937 (pseudo histidine-containing phosphotransfer protein 6)
- LOC100817125 (two-component response regulator ORR21)
- LOC100817681 (histidine-containing phosphotransfer protein 1)
- LOC100817844 (histidine-containing phosphotransfer protein 1)
- LOC100818481 (histidine kinase 4)
- LOC100818762 (two-component response regulator ARR9-like)
- LOC100819165 (two-component response regulator ARR6)
- LOC102659569 (two-component response regulator ARR14)
- LOC102662017 (two-component response regulator ARR2)
- LOC102662773 (two-component response regulator ARR2)
- LOC102663041 (uncharacterized LOC102663041)
- LOC102663776 (two-component response regulator ARR1)
- LOC102668782 (histidine-containing phosphotransfer protein 1)
- LOC102670292 (uncharacterized LOC102670292)
- LOC102670418 (two-component response regulator ARR14)

Conjugation and degradation (24):
- LOC100777568 (cytokinin dehydrogenase 1)
- LOC100791957 (zeatin O-glucosyltransferase)
- LOC100797430 (cytokinin dehydrogenase 6)
- LOC100795849 (cytokinin dehydrogenase 7)
- LOC100791410 (zeatin O-glucosyltransferase)
- LOC100797928 (cytokinin dehydrogenase 3)
- LOC100799527 (zeatin O-glucosyltransferase)
- LOC100782645 (cytokinin dehydrogenase 3)
- LOC100783374 (cytokinin dehydrogenase 7)
- LOC100790584 (cytokinin dehydrogenase 5)
- LOC100816815 (cytokinin dehydrogenase 3)
- glyma.06g028900
- LOC100783479 (zeatin O-glucosyltransferase)
- LOC100808553 (cytokinin dehydrogenase 3)
- LOC100816566 (cytokinin dehydrogenase 7)
- LOC100800722 (cytokinin dehydrogenase 6)
- LOC100793158 (cytokinin dehydrogenase 3)
- glyma.09g063700
- LOC100804431 (cytokinin dehydrogenase 3)
- CKX1 (cytokinin dehydrogenase 1-like)
- LOC100788235 (zeatin O-glucosyltransferase)
- CKX3 (cytokinin dehydrogenase 3-like)
- LOC100808619 (cytokinin dehydrogenase 6)
- LOC100784697 (zeatin O-glucosyltransferase)

Transport (8):
LOC100780191, LOC100810165, LOC100781419, LOC100794774, LOC100783696, LOC100792991, LOC100797574, LOC100776279

MapMan bin: Phytohormone action > cytokinin
Identifier: 11.4
Parent bin: Phytohormone action
Child terms with annotated genes: Phytohormone action > cytokinin > biosynthesis (35); Phytohormone action > cytokinin > perception and signal transduction (76); Phytohormone action > cytokinin > conjugation and degradation (24); Phytohormone action > cytokinin > transport (8)
